N-acetylneuraminate degradation in Sunxiuqinia dokdonensis

Class: Amino-sugar metabolism. Proteins placed by automatic annotation (unreviewed entries).

Sub-pathway: D-fructose 6-phosphate from N-acetylneuraminate
Step 5 of 5: glucosamine-6-phosphate deaminase (EC 3.5.99.6). Genes: nagB (NC99_45930, A0A0L8V259)
  alpha-D-glucosamine 6-phosphate + H2O = beta-D-fructose 6-phosphate + NH4(+) [RHEA:12172]
